Oxidative phosphorylation - Abyssibius alkaniclasticus
KEGG pathway aalk00190
Organism: Abyssibius alkaniclasticus (Prokaryotes > Bacteria > Alphaproteobacteria > Abyssibius)
Derived from the reference map by orthology, which does not show that the pathway is active here.
Only part of this genome's gene assignments is listed here.
Class: Metabolism > Energy metabolism

[Reactions]
- Succinate + Quinone => Fumarate + Hydroquinone. Quinone + Succinate <=> Hydroquinone + Fumarate (R02164, EC 1.3.5.1). Catalysed by succinate dehydrogenase flavoprotein subunit: sdhA (LGT41_0002040); succinate dehydrogenase iron-sulfur subunit: LGT41_0002025; succinate dehydrogenase cytochrome b subunit: sdhC (LGT41_0002050); succinate dehydrogenase membrane anchor subunit: sdhD (LGT41_0002045).
- Ubiquinone + NADH + H+ => Ubiquinol + NAD+. Ubiquinone + NADH + H+ + 4 H+ <=> Ubiquinol + NAD+ + 4 H+ (R11945, EC 7.1.1.2). Catalysed by NADH-quinone oxidoreductase subunit E: nuoE (LGT41_0013215); NADH-quinone oxidoreductase subunit F: nuoF (LGT41_0013200); NADH-quinone oxidoreductase subunit G: nuoG (LGT41_0013195); NADH-quinone oxidoreductase subunit I: nuoI (LGT41_0013185); NADH-quinone oxidoreductase subunit K: nuoK (LGT41_0013175); NADH-quinone oxidoreductase subunit N: nuoN (LGT41_0013160); NAD(P)H-quinone oxidoreductase subunit 4L: nuoK (LGT41_0009205).

[Other genes on the map]
- ccoN (LGT41_0007780): cytochrome c oxidase cbb3-type subunit I [K00404; EC 7.1.1.9]
- ccoO (LGT41_0007785): cytochrome c oxidase cbb3-type subunit II [K00405]
- ccoP (LGT41_0007795): cytochrome c oxidase cbb3-type subunit III [K00406]
- LGT41_0007790: cbb3-type cytochrome c oxidase subunit 3 [K00407]
- petA (LGT41_0000290): ubiquinol-cytochrome c reductase iron-sulfur subunit [K00411; EC 7.1.1.8]
- atpA (LGT41_0001665): F-type H+/Na+-transporting ATPase subunit alpha [K02111; EC 7.1.2.2, 7.2.2.1]
- atpD (LGT41_0001655): F-type H+/Na+-transporting ATPase subunit beta [K02112; EC 7.1.2.2, 7.2.2.1]
- LGT41_0001650: F0F1 ATP synthase subunit epsilon [K02114]
- cyoE (LGT41_0006370): heme o synthase [K02257; EC 2.5.1.141]
- LGT41_0009590: cytochrome c family protein [K08738]
- ppk2 (LGT41_0013395): polyphosphate kinase [K22468; EC 2.7.4.34]

[Modules complete in this genome]
- Cytochrome c oxidase, cbb3-type (M00156)
- NADH:quinone oxidoreductase, prokaryotes (M00144)
- Succinate dehydrogenase, prokaryotes (M00149)
- Cytochrome bc1 complex respiratory unit (M00151)
- F-type ATPase, prokaryotes and chloroplasts (M00157)
